Coenzyme metabolism > tetrapyrrole biosynthesis > uroporphyrinogen III formation
Zea mays, MapMan bin assignment (MapMan store resource 537)

Identifier: 7.12.2
Parent bin: Coenzyme metabolism > tetrapyrrole biosynthesis
Child terms with annotated genes: Coenzyme metabolism > tetrapyrrole biosynthesis > uroporphyrinogen III formation > porphobilinogen synthase (1); Coenzyme metabolism > tetrapyrrole biosynthesis > uroporphyrinogen III formation > porphobilinogen deaminase (2); Coenzyme metabolism > tetrapyrrole biosynthesis > uroporphyrinogen III formation > uroporphyrinogen III synthase (1)

Coenzyme metabolism > tetrapyrrole biosynthesis > uroporphyrinogen III formation > porphobilinogen synthase (1):
- LOC100284052 (uncharacterized LOC100284052)

Coenzyme metabolism > tetrapyrrole biosynthesis > uroporphyrinogen III formation > porphobilinogen deaminase (2):
- LOC100284619 (uncharacterized LOC100284619)
- LOC100191140 (camouflage 1)

Coenzyme metabolism > tetrapyrrole biosynthesis > uroporphyrinogen III formation > uroporphyrinogen III synthase (1):
LOC100192907
